Organism: Zoysia japonica

Inferred computationally, by protein orthology, from the curated rice pathway; names of forms and residue numbers follow that pathway's proteins.

Steps:

Step 1: ent-2alpha-hydroxyisokaurene biosynthesis
Equation: NADPH + O2 + ent-isokaurene -> H2O + NADP+ + ent-2α-hydroxyisokaurene
Takes place in: plastid stroma
Catalysed by: Homologues of ent-isokaurene C2-hydroxylase [plastid membrane], ent-isokaurene C2-hydroxylase activity (EC 1.14.14.76)
Where:
  ent-2α-hydroxyisokaurene = 2beta-hydroxy-ent-isokaurene
  Homologues of ent-isokaurene C2-hydroxylase = any of Zjn_sc00045.1.g02310.1.sm.mk, Zjn_sc00047.1.g00260.1.am.mk, Zjn_sc00014.1.g03740.1.sm.mk, Zjn_sc00108.1.g00540.1.sm.mk, Zjn_sc00140.1.g00580.1.am.mk, Zjn_sc00010.1.g04970.1.am.mk, Zjn_sc00020.1.g06570.1.sm.mk, Zjn_sc00062.1.g01170.1.am.mk, Zjn_sc00069.1.g03090.1.am.mk, Zjn_sc00019.1.g01210.1.sm.mk, Zjn_sc00008.1.g04390.1.am.mk, Zjn_sc00003.1.g00790.1.am.mk, Zjn_sc00013.1.g10040.1.sm.mk, Zjn_sc00006.1.g05960.1.am.mk, Zjn_sc00045.1.g02290.1.am.mkhc, Zjn_sc00071.1.g01950.1.am.mk, Zjn_sc00150.1.g00690.1.am.mk, Zjn_sc00086.1.g02520.1.sm.mk, Zjn_sc00008.1.g04380.1.am.mk, Zjn_sc00006.1.g06220.1.am.mk, Zjn_sc00008.1.g04400.1.sm.mk, Zjn_sc00019.1.g00960.1.sm.mk, Zjn_sc00071.1.g01910.1.sm.mk, Zjn_sc00020.1.g06580.1.sm.mk, Zjn_sc00014.1.g10020.1.am.mk, Zjn_sc00048.1.g00900.1.am.mk, Zjn_sc01433.1.g00010.1.am.mk, Zjn_sc00069.1.g00740.1.sm.mk, Zjn_sc00045.1.g02300.1.sm.mk, Zjn_sc00020.1.g06600.1.am.mk, Zjn_sc00044.1.g04290.1.am.mk, Zjn_sc00008.1.g04370.1.am.mk, Zjn_sc00034.1.g00810.1.sm.mk, Zjn_sc00006.1.g05370.1.am.mk

Genes (34): Zjn_sc00003.1.g00790.1.am.mk, Zjn_sc00006.1.g05370.1.am.mk, Zjn_sc00006.1.g05960.1.am.mk, Zjn_sc00006.1.g06220.1.am.mk, Zjn_sc00008.1.g04370.1.am.mk, Zjn_sc00008.1.g04380.1.am.mk, Zjn_sc00008.1.g04390.1.am.mk, Zjn_sc00008.1.g04400.1.sm.mk, Zjn_sc00010.1.g04970.1.am.mk, Zjn_sc00013.1.g10040.1.sm.mk, Zjn_sc00014.1.g03740.1.sm.mk, Zjn_sc00014.1.g10020.1.am.mk, Zjn_sc00019.1.g00960.1.sm.mk, Zjn_sc00019.1.g01210.1.sm.mk, Zjn_sc00020.1.g06570.1.sm.mk, Zjn_sc00020.1.g06580.1.sm.mk, Zjn_sc00020.1.g06600.1.am.mk, Zjn_sc00034.1.g00810.1.sm.mk, Zjn_sc00044.1.g04290.1.am.mk, Zjn_sc00045.1.g02290.1.am.mkhc, Zjn_sc00045.1.g02300.1.sm.mk, Zjn_sc00045.1.g02310.1.sm.mk, Zjn_sc00047.1.g00260.1.am.mk, Zjn_sc00048.1.g00900.1.am.mk, Zjn_sc00062.1.g01170.1.am.mk, Zjn_sc00069.1.g00740.1.sm.mk, Zjn_sc00069.1.g03090.1.am.mk, Zjn_sc00071.1.g01910.1.sm.mk, Zjn_sc00071.1.g01950.1.am.mk, Zjn_sc00086.1.g02520.1.sm.mk, Zjn_sc00108.1.g00540.1.sm.mk, Zjn_sc00140.1.g00580.1.am.mk, Zjn_sc00150.1.g00690.1.am.mk, Zjn_sc01433.1.g00010.1.am.mk

These steps make up the pathway: Oryzalide A biosynthesis
Plant Reactome R-ZJA-9610720; GO: diterpene phytoalexin biosynthetic process (GO:0051502)

Part of: Secondary metabolism